A KEGG organism pathway
Organism: Halomonas litopenaei (Prokaryotes > Bacteria > other Gammaproteobacteria > Halomonas)
The steps and any description are KEGG's general ones. This genome's genes are matched to them by orthology.
Only part of this genome's gene assignments is listed here.

## Genes
  flgC (ACS8MR_20230): flagellar basal-body rod protein FlgC [K02388]
  flhA (ACS8MR_20415): flagellar biosynthesis protein FlhA [K02400]
  fliI (ACS8MR_20055): flagellum-specific ATP synthase [K02412; EC 7.4.2.8]
  rpoD (ACS8MR_03870): RNA polymerase primary sigma factor [K03086]

This pathway is Flagellar assembly - Halomonas litopenaei.
KEGG pathway hlb02040
Class: Cellular Processes > Cell motility
